Tetrahydrofolate interconversion in Cryobacterium zongtaii

Class: One-carbon metabolism. Proteins placed by automatic annotation (unreviewed entries).

Member: glycine hydroxymethyltransferase (EC 2.1.2.1). Genes: glyA (C3B61_00970, A0A2S3ZND9)
  (6R)-5,10-methylene-5,6,7,8-tetrahydrofolate + glycine + H2O = (6S)-5,6,7,8-tetrahydrofolate + L-serine [RHEA:15481]
Member: methylenetetrahydrofolate reductase (NADH) (EC 1.5.1.54); methylenetetrahydrofolate reductase [NAD(P)H] (EC 1.5.1.20). Genes: C3B61_02435 (A0A2S3ZKD3)
  (6S)-5-methyl-5,6,7,8-tetrahydrofolate + NAD(+) = (6R)-5,10-methylene-5,6,7,8-tetrahydrofolate + NADH + H(+) [RHEA:19821]
Member: methenyltetrahydrofolate cyclohydrolase (EC 3.5.4.9); methylenetetrahydrofolate dehydrogenase (NADP(+)) (EC 1.5.1.5). Genes: folD (C3B61_00975, A0A2S3ZMW1)
  (6R)-5,10-methenyltetrahydrofolate + H2O = (6R)-10-formyltetrahydrofolate + H(+) [RHEA:23700]
  (6R)-5,10-methylene-5,6,7,8-tetrahydrofolate + NADP(+) = (6R)-5,10-methenyltetrahydrofolate + NADPH [RHEA:22812]
